Organism: Brooklawnia sp. SH051, genome GCF_030297015.1 (Actinomycetota); 15 of 20 orthologous groups of one pathway present.

- PurF, Glutamine phosphoribosylpyrophosphate amidotransferase (COG0034; EC 2.4.2.14): QUE25_RS03890 (WP_286268486.1, 476 aa)
- PurD, Phosphoribosylamine-glycine ligase (COG0151; EC 6.3.4.13): QUE25_RS03955 (WP_286268487.1, 410 aa)
- PurN, Folate-dependent phosphoribosylglycinamide formyltransferase (COG0299; EC 2.1.2.2): QUE25_RS11315 (WP_286265050.1, 190 aa)
- PurU, Formyltetrahydrofolate hydrolase (COG0788; EC 3.5.1.10): QUE25_RS11345 (WP_286265061.1, 280 aa)
- PurL1, Phosphoribosylformylglycinamidine (FGAM) synthase, synthetase domain (COG0046; EC 6.3.5.3): QUE25_RS03925 (WP_286267766.1, 751 aa)
- PurL2, Phosphoribosylformylglycinamidine (FGAM) synthase, glutamine amidotransferase domain (COG0047; EC 6.3.5.3): QUE25_RS03930 (WP_286267768.1, 224 aa)
- PurM, Phosphoribosylaminoimidazole (AIR) synthetase (COG0150; EC 6.3.3.1): QUE25_RS03885 (WP_286267753.1, 351 aa)
- PurK, Phosphoribosylaminoimidazole carboxylase (NCAIR synthetase) (COG0026; EC 6.3.4.18): QUE25_RS11580 (WP_286265129.1, 388 aa)
- PurE, Phosphoribosylcarboxyaminoimidazole (NCAIR) mutase (COG0041; EC 5.4.99.18): QUE25_RS11585 (WP_286265131.1, 167 aa)
- PurB, Adenylosuccinate lyase (COG0015; EC 4.3.2.2): QUE25_RS03950 (WP_286267773.1, 477 aa)
- PurH, Phosphoribosylaminoimidazolecarboxamide formyltransferase (AICAR transformylase) (COG0138; EC 2.1.2.3): QUE25_RS11320 (WP_286265052.1, 519 aa)
- PurA, Adenylosuccinate synthase (COG0104; EC 6.3.4.4): QUE25_RS02690 (WP_286267319.1, 458 aa), QUE25_RS04010 (WP_286267796.1, 427 aa)
- GuaB, IMP dehydrogenase/GMP reductase (COG0516; EC 1.1.1.205): QUE25_RS02830 (WP_286267372.1, 487 aa), QUE25_RS11240 (WP_286268550.1, 494 aa), QUE25_RS11245 (WP_286268551.1, 367 aa)
- GuaA1, GMP synthase, glutamine amidotransferase domain (COG0518; EC 6.3.5.2): QUE25_RS00655 (WP_286266593.1, 236 aa), QUE25_RS11260 (WP_286265026.1, 515 aa)
- GuaA2, GMP synthase, PP-ATPase domain/subunit (COG0519; EC 6.3.5.2): QUE25_RS11260 (WP_286265026.1, 515 aa)
Not found in this genome: PurT (COG0027), PurS (COG1828), PurC (COG0152), PurP (COG1759), PurO (COG3363)

Pathway or system: Purine biosynthesis.
